Autophagy - other in Lachancea fermentati
Subsystem of ecModel_batch_improved (Yeast-Species-GEMs, ec_Lachancea_fermentati_GEM), a genome-scale metabolic model of Lachancea fermentati. It holds 8 reactions and 2 genes.

1. phosphatidylinositol 3-kinase (1-16:0, 2-16:1), vacuolar membrane (No1) (r_2852No1)
   1-phosphatidyl-1D-myo-inositol (1-16:0, 2-16:1) [vacuolar membrane] + ATP [vacuolar membrane] + 0.00035088 prot_A0A1G4MIP2 [cytoplasm] + 0.00035088 prot_A0A1G4MJR0 [cytoplasm] => H+ [vacuolar membrane] + ADP [vacuolar membrane] + 1-phosphatidyl-1D-myo-inositol 3-phosphate (1-16:0, 2-16:1) [vacuolar membrane]
   Genes: A0A1G4MIP2_LACFM and A0A1G4MJR0_LACFM

2. phosphatidylinositol 3-kinase (1-16:1, 2-16:1), vacuolar membrane (No1) (r_2853No1)
   ATP [vacuolar membrane] + 1-phosphatidyl-1D-myo-inositol (1-16:1, 2-16:1) [vacuolar membrane] + 0.00035088 prot_A0A1G4MIP2 [cytoplasm] + 0.00035088 prot_A0A1G4MJR0 [cytoplasm] => H+ [vacuolar membrane] + ADP [vacuolar membrane] + 1-phosphatidyl-1D-myo-inositol 3-phosphate (1-16:1, 2-16:1) [vacuolar membrane]
   Genes: A0A1G4MIP2_LACFM and A0A1G4MJR0_LACFM

3. phosphatidylinositol 3-kinase (1-18:0, 2-16:1), vacuolar membrane (No1) (r_2854No1)
   ATP [vacuolar membrane] + 1-phosphatidyl-1D-myo-inositol (1-18:0, 2-16:1) [vacuolar membrane] + 0.00035088 prot_A0A1G4MIP2 [cytoplasm] + 0.00035088 prot_A0A1G4MJR0 [cytoplasm] => H+ [vacuolar membrane] + ADP [vacuolar membrane] + 1-phosphatidyl-1D-myo-inositol 3-phosphate (1-18:0, 2-16:1) [vacuolar membrane]
   Genes: A0A1G4MIP2_LACFM and A0A1G4MJR0_LACFM

4. phosphatidylinositol 3-kinase (1-18:1, 2-16:1), vacuolar membrane (No1) (r_2855No1)
   ATP [vacuolar membrane] + 1-phosphatidyl-1D-myo-inositol (1-18:1, 2-16:1) [vacuolar membrane] + 0.00035088 prot_A0A1G4MIP2 [cytoplasm] + 0.00035088 prot_A0A1G4MJR0 [cytoplasm] => H+ [vacuolar membrane] + ADP [vacuolar membrane] + 1-phosphatidyl-1D-myo-inositol 3-phosphate (1-18:1, 2-16:1) [vacuolar membrane]
   Genes: A0A1G4MIP2_LACFM and A0A1G4MJR0_LACFM

5. phosphatidylinositol 3-kinase (1-16:0, 2-18:1), vacuolar membrane (No1) (r_2856No1)
   ATP [vacuolar membrane] + 1-phosphatidyl-1D-myo-inositol (1-16:0, 2-18:1) [vacuolar membrane] + 0.00035088 prot_A0A1G4MIP2 [cytoplasm] + 0.00035088 prot_A0A1G4MJR0 [cytoplasm] => H+ [vacuolar membrane] + ADP [vacuolar membrane] + 1-phosphatidyl-1D-myo-inositol 3-phosphate (1-16:0, 2-18:1) [vacuolar membrane]
   Genes: A0A1G4MIP2_LACFM and A0A1G4MJR0_LACFM

6. phosphatidylinositol 3-kinase (1-16:1, 2-18:1), vacuolar membrane (No1) (r_2857No1)
   ATP [vacuolar membrane] + 1-phosphatidyl-1D-myo-inositol (1-16:1, 2-18:1) [vacuolar membrane] + 0.00035088 prot_A0A1G4MIP2 [cytoplasm] + 0.00035088 prot_A0A1G4MJR0 [cytoplasm] => H+ [vacuolar membrane] + ADP [vacuolar membrane] + 1-phosphatidyl-1D-myo-inositol 3-phosphate (1-16:1, 2-18:1) [vacuolar membrane]
   Genes: A0A1G4MIP2_LACFM and A0A1G4MJR0_LACFM

7. phosphatidylinositol 3-kinase (1-18:0, 2-18:1), vacuolar membrane (No1) (r_2858No1)
   ATP [vacuolar membrane] + 1-phosphatidyl-1D-myo-inositol (1-18:0, 2-18:1) [vacuolar membrane] + 0.00035088 prot_A0A1G4MIP2 [cytoplasm] + 0.00035088 prot_A0A1G4MJR0 [cytoplasm] => H+ [vacuolar membrane] + ADP [vacuolar membrane] + 1-phosphatidyl-1D-myo-inositol 3-phosphate (1-18:0, 2-18:1) [vacuolar membrane]
   Genes: A0A1G4MIP2_LACFM and A0A1G4MJR0_LACFM

8. phosphatidylinositol 3-kinase (1-18:1, 2-18:1), vacuolar membrane (No1) (r_2859No1)
   ATP [vacuolar membrane] + 1-phosphatidyl-1D-myo-inositol (1-18:1, 2-18:1) [vacuolar membrane] + 0.00035088 prot_A0A1G4MIP2 [cytoplasm] + 0.00035088 prot_A0A1G4MJR0 [cytoplasm] => H+ [vacuolar membrane] + ADP [vacuolar membrane] + 1-phosphatidyl-1D-myo-inositol 3-phosphate (1-18:1, 2-18:1) [vacuolar membrane]
   Genes: A0A1G4MIP2_LACFM and A0A1G4MJR0_LACFM

Genes: A0A1G4MIP2_LACFM, A0A1G4MJR0_LACFM